Pentose and glucuronate interconversions in Streptomyces massiliensis AP10
Subsystem of AGORA2 Streptomyces massiliensis AP10, a genome-scale metabolic model of Streptomyces massiliensis AP10, version 2.01. It holds 6 reactions and 7 genes.

- 2,5-Dioxopentanoate + Water + Nicotinamide adenine dinucleotide phosphate ⇌ 2-Oxoglutarate + 2 proton + Nicotinamide adenine dinucleotide phosphate - reduced in the cytosol. 2,5-dioxopentanoate:NADP+ 5-oxidoreductase (EC 1.2.1.3, 1.2.1.26), encoded by Streptomyces_massiliensis_AP10.RAST.CDS.4332.
- L-arabinitol + Nicotinamide adenine dinucleotide phosphate ⇌ L-arabinose + proton + Nicotinamide adenine dinucleotide phosphate - reduced in the cytosol. L-arabinitol:NADP oxidoreductase (EC 1.1.1.21), encoded by Streptomyces_massiliensis_AP10.RAST.CDS.3506 or Streptomyces_massiliensis_AP10.RAST.CDS.5223 or Streptomyces_massiliensis_AP10.RAST.CDS.1703.
- 2-Dehydro-3-deoxy-D-gluconate + ATP → 2-Dehydro-3-deoxy-D-gluconate 6-phosphate + ADP + proton in the cytosol. 2-dehydro-3-deoxygluconokinase (EC 2.7.1.178, 2.7.1.45), encoded by Streptomyces_massiliensis_AP10.RAST.CDS.5156.
- D-Mannonate + Nicotinamide adenine dinucleotide ⇌ D-Fructuronate + proton + Nicotinamide adenine dinucleotide - reduced in the cytosol. Mannonate oxidoreductase (EC 1.1.1.57), encoded by Streptomyces_massiliensis_AP10.RAST.CDS.6394.
- Water + 2 Nicotinamide adenine dinucleotide + UDPglucose ⇌ 3 proton + 2 Nicotinamide adenine dinucleotide - reduced + UDP-D-glucuronate in the cytosol. UDPglucoseNAD+ oxidoreductase (EC 1.1.1.22), no gene assigned.
- aldehydo-D-xylose ⇌ D-xylulose in the cytosol. xylose isomerase (EC 5.3.1.5), encoded by Streptomyces_massiliensis_AP10.RAST.CDS.1502.

Genes: Streptomyces_massiliensis_AP10.RAST.CDS.4332, Streptomyces_massiliensis_AP10.RAST.CDS.3506, Streptomyces_massiliensis_AP10.RAST.CDS.5223, Streptomyces_massiliensis_AP10.RAST.CDS.1703, Streptomyces_massiliensis_AP10.RAST.CDS.5156, Streptomyces_massiliensis_AP10.RAST.CDS.6394, Streptomyces_massiliensis_AP10.RAST.CDS.1502